Glycine, serine and threonine metabolism in unclassified Succinatimonas (metagenomic species pangenome msp_1526)
Subsystem of Gut microbiome atlas model msp_1526, a genome-scale metabolic model of unclassified Succinatimonas (metagenomic species pangenome msp_1526). It holds 17 reactions.
The model file names no subsystems; reactions are grouped by the subsystem or pathway that their identifiers have in BiGG, VMH, KEGG or MetaCyc, so a group may be only a fragment of its pathway.

1. D-serine ammonia-lyase (rxn00166), EC 4.3.1.18
   D-Serine -> NH3 + Pyruvate  (cytosol)

2. ATP:L-aspartate 4-phosphotransferase (rxn00337), EC 2.7.2.4
   ATP + L-Aspartate + H+ <-> ADP + 4-Phospho-L-aspartate  (cytosol)

3. L-Aspartate-4-semialdehyde:NADP+ oxidoreductase (phosphorylating) (rxn01643), EC 1.2.1.11
   NADP + Phosphate + L-Aspartate4-semialdehyde <-> NADPH + 4-Phospho-L-aspartate  (cytosol)

4. D-Glycerate:NADP+ 2-oxidoreductase (rxn01011), EC 1.1.1.26, 1.1.1.29, 1.1.1.81
   NADH + H+ + Hydroxypyruvate -> NAD + Glycerate  (cytosol)

5. D-Glycerate:NADP+ 2-oxidoreductase (rxn01013), EC 1.1.1.79, 1.1.1.81
   NADPH + H+ + Hydroxypyruvate -> NADP + Glycerate  (cytosol)

6. 3-Phospho-D-glycerate:NAD+ 2-oxidoreductase (rxn01101), EC 1.1.1.95
   NADH + H+ + 3-Phosphonooxypyruvate -> NAD + 3-Phosphoglycerate  (cytosol)

7. L-Homoserine:NAD+ oxidoreductase (rxn01301), EC 1.1.1.3
   NADH + H+ + L-Aspartate4-semialdehyde -> NAD + L-Homoserine  (cytosol)

8. ATP:L-homoserine O-phosphotransferase (rxn01300), EC 2.7.1.39
   ATP + L-Homoserine -> ADP + O-Phospho-L-homoserine  (cytosol)

9. O-Phospho-L-homoserine phospho-lyase (adding water) (rxn01069), EC 4.2.3.1, 4.2.99.2
   H2O + O-Phospho-L-homoserine -> Phosphate + H+ + L-Threonine  (cytosol)

10. L-Homoserine:NADP+ oxidoreductase (rxn01302), EC 1.1.1.3
   NADPH + H+ + L-Aspartate4-semialdehyde -> NADP + L-Homoserine  (cytosol)

11. L-Allothreonine acetaldehyde-lyase (rxn04142), EC 4.1.2.5
   L-Allothreonine -> Glycine + Acetaldehyde  (cytosol)

12. L-Threonine acetaldehyde-lyase (rxn00541), EC 4.1.2.5
   Glycine + Acetaldehyde -> L-Threonine  (cytosol)

13. 5,10-Methylenetetrahydrofolate:glycine hydroxymethyltransferase (rxn00692), EC 2.1.2.1
   H2O + Glycine + 5-10-Methylenetetrahydrofolate <-> L-Serine + Tetrahydrofolate  (cytosol)

14. L-Serine hydro-lyase (adding indoleglycerol-phosphate) (rxn01964), EC 4.2.1.20
   L-Serine + Indoleglycerol phosphate -> H2O + L-Tryptophan + Glyceraldehyde3-phosphate  (cytosol)

15. CDPdiacylglycerol:L-serine 3-O-phosphatidyltransferase (rxn06044), EC 2.7.8.8
   L-Serine + CDP-diacylglycerol -> CMP + H+ + ps_BS  (cytosol)

16. dihydrolipoylprotein:NAD+ oxidoreductase (rxn06493), EC 1.8.1.4
   NAD + Dihydrolipolprotein <-> NADH + H+ + Lipoylprotein  (cytosol)

17. L-2,4-diaminobutanoate carboxy-lyase (rxn07465), EC 4.1.1.86
   H+ + L-2,4-Diaminobutyrate -> CO2 + 1,3-Propanediamine  (cytosol)